Bacterial secretion system - Candidatus Pelagibacter sp. IMCC9063
KEGG pathway pel03070
Organism: Candidatus Pelagibacter sp. IMCC9063 (Prokaryotes > Bacteria > Alphaproteobacteria > Pelagibacter)
Projected from a reference pathway through KEGG orthologs, so not all of it need apply to this organism.
Class: Environmental Information Processing > Membrane transport

[Genes]
- SAR11G3_00904: type I secretion outer membrane protein, TolC precursor [K12340]
- SAR11G3_01130: protein-export membrane protein SecD [K03072]
- SAR11G3_01131: protein-export membrane protein SecF [K03074]
- SAR11G3_01237: protein secE/sec61-gamma protein [K03073]
- SAR11G3_01059: preprotein translocase SecG subunit [K03075]
- SAR11G3_01205: preprotein translocase secY subunit [K03076]
- SAR11G3_01129: preprotein translocase subunit YajC [K03210]
- SAR11G3_00546: inner membrane protein translocase component YidC, long form [K03217]
- SAR11G3_00150: protein export cytoplasm protein SecA ATPase RNA helicase [K03070; EC 7.4.2.8]
- SAR11G3_00461: signal recognition particle receptor protein FtsY (alpha subunit) [K03110]
- SAR11G3_00400: bacterial protein export chaperone [K03071]
- SAR11G3_00463: signal recognition particle, subunit Ffh SRP54 [K03106; EC 3.6.5.4]
- SAR11G3_01100: twin-arginine translocation protein TatA [K03116]
- SAR11G3_01101: twin-arginine translocation protein TatB [K03117]
- SAR11G3_01102: twin-arginine translocation protein TatC [K03118]
- SAR11G3_00265: hypothetical protein [K11906]
